A KEGG organism pathway
Organism: Lynx rufus (bobcat) (Eukaryotes > Animals > Mammals > Carnivora)
Genes are placed on KEGG's reference pathway by orthology. The organism may not use every step.

Interactions and regulation (reference wiring, genes placed by orthology):
* TGFB1/TGFB2/TGFB3 activates the complex of TGFBR1 + TGFBR2.
* TGFBR1 activates SMAD3 by phosphorylation.
* SMAD3 changes state to SMAD3.
* SMAD3 induces expression of CDKN1A.
* MAPK10/MAPK8/MAPK9 activates SMAD3 by phosphorylation.
* SMAD3 induces expression of MYC.
* EGR2/EGR3 induces expression of FASLG.
* EGR2/EGR3 binds CREBBP/EP300.
* NFKB1 inhibits NFKB1/RELA.
* NFKB1/RELA induces expression of MMP9 and BCL2.
* NFKB1/RELA dissociates from NFKBIA.
* FASLG activates FAS.
* FAS activates FADD.
* FADD activates the complex of CASP8 + CASP10.
* The complex of CASP8 + CASP10 activates BID and CASP3.
* PIK3CB group (PIK3CB, PIK3CA, PIK3CD, PIK3R1, PIK3R3, PIK3R2) indirectly activates AKT3/AKT2/AKT1 by phosphorylation.
* AKT3/AKT2/AKT1 activates CHUK/IKBKB/IKBKG by phosphorylation.
* AKT3/AKT2/AKT1 inhibits BAD by phosphorylation.
* CHUK/IKBKB/IKBKG activates NFKBIA.
* 124504970 [CASP12] activates CASP3.
* TP53 induces expression of BAX, FAS and CDKN1A.
* CDKN1A inhibits the complex of CCNE1/CCNE2 + CDK2 and the complex of CDK2 + CCNA2/CCNA1.
* The complex of CCNE1/CCNE2 + CDK2 activates RB1.
* RB1 dissociates from E2F1/E2F2/E2F3.
* BCL2 inhibits BAX.
* APAF1 activates CASP9.
* APAF1 binds 124524650 [CYC] group (124524650 [CYC], 124526642 [CYC], 124526919 [CYC], 124514186 [CYC], 124501505 [CYC], 124502126 [CYC]).
* CASP9 activates CASP3.
* BIRC5 inhibits CASP9 and CASP3.
* ATP6AP1 binds PRKCA/PRKCB/PRKCG.
* CCNE1/CCNE2 dissociates from RB1.
* JAK1 group (JAK1, JAK2, JAK3, TYK2) activates STAT1 group (STAT1, STAT2, STAT4, STAT5B, STAT6, 124522097 [STAT5A]) and STAT3 by phosphorylation.
* MAPK10/MAPK8/MAPK9 activates JUN and SMAD4.
* NFATC1 group (NFATC1, NFATC2, NFATC3, NFATC4) induces expression of TNF.
* Calcium cation activates PTK2B.
* PTK2B activates SRC.
* SRC activates GRB2.
* GRB2 activates SOS1/SOS2.
* SOS1/SOS2 activates HRAS/KRAS/NRAS.
* HRAS/KRAS/NRAS activates ARAF/BRAF/RAF1 and MAP3K1.
* ARAF/BRAF/RAF1 activates MAP2K1/MAP2K2 by phosphorylation.
* MAP2K1/MAP2K2 activates MAPK3/MAPK1 by phosphorylation.
* MAPK3/MAPK1 indirectly activates CREB1 group (CREB1, CREB3L3, CREB3L1, CREB3L4, CREB3, CREB3L2, ATF2, ATF4, CREB5, ATF6B) by phosphorylation.
* PRKCA/PRKCB/PRKCG activates ARAF/BRAF/RAF1.
* NFKBIA dissociates from NFKB1/RELA.
* The complex of CREB1 group + ATF2 induces expression of CXCL8 and PCNA.
* JUN/FOS induces expression of MMP9.
* TLR2 activates the complex of MYD88 + TIRAP.
* The complex of MYD88 + TIRAP activates the complex of IRAK1 + IRAK4.
* The complex of IRAK1 + IRAK4 activates TIRAP.
* NFKB1/RELA induces expression of TNF and IL6.
* IRAK4 activates TLR4 and TRAF6.
* TLR4 activates TICAM2.
* TICAM2 activates TICAM1.
* TICAM1 activates TRAF3.
* TRAF3 activates TBK1.
* TRAF6 activates TAB1.
* TLR3 activates TICAM1.
* MAP3K7 activates CHUK/IKBKB/IKBKG, MAP2K1/MAP2K2, MAP2K3/MAP2K6 and MAP2K4/MAP2K7 by phosphorylation.
* CHUK/IKBKB/IKBKG phosphorylates NFKBIA.
* MAP2K3/MAP2K6 activates MAPK14 group (MAPK14, MAPK13, MAPK12, MAPK11) by phosphorylation.
* MAPK14 group activates MAPK10 group (MAPK10, MAPK8, MAPK9, JUN).
* MAP2K1/MAP2K2 activates MAPK14 group and MAPK10/MAPK8/MAPK9 by phosphorylation.
* MAPK10/MAPK8/MAPK9 activates SRC.
* MAPK10/MAPK8/MAPK9 activates MAPK10 group by phosphorylation.
* 124524295 [IFNA] group (124524295 [IFNA], 124525665 [IFNA], 124525682 [IFNA], 124525697 [IFNA], 124525706 [IFNA], 124525727 [IFNA]) activates IFNAR1.
* IFNAR1 indirectly activates the complex of STAT1 + STAT2 by phosphorylation.
* The complex of STAT1 + STAT2 induces expression of MYD88.
* RIGI activates MAVS.
* MAVS activates TRAF3.
* IFIH1 activates MAVS.
* The complex of TBK1 + IKBKE activates IRF3/IRF7 by phosphorylation.
* IRF3/IRF7 induces expression of 124524295 [IFNA] group and 124525672 [IFNB].

Genes:
* HSPG2 (124514397): basement membrane-specific heparan sulfate proteoglycan core protein [K06255]
* SLC10A1 (124512072): sodium/bile acid cotransporter-like [K14341]
* TGFB1 (124511094): transforming growth factor beta-1 [K13375]
* TGFB2 (124510378): transforming growth factor beta-2 [K13376]
* TGFB3 (124512625): transforming growth factor beta-3 [K13377]
* TGFBR1 (124502313): TGF-beta receptor type-1 isoform X1 [K04674; EC 2.7.11.30]
* TGFBR2 (124526598): TGF-beta receptor type-2 isoform X1 [K04388; EC 2.7.11.30]
* SMAD3 (124508465): mothers against decapentaplegic homolog 3 [K23605]
* CDKN1A (124528296): cyclin-dependent kinase inhibitor 1A [K06625]
* MAPK10 (124520648): mitogen-activated protein kinase 10 isoform X1 [K04440; EC 2.7.11.24]
* MAPK8 (124506951): mitogen-activated protein kinase 8 isoform X1 [K04440; EC 2.7.11.24]
* MAPK9 (124514653): mitogen-activated protein kinase 9 isoform X1 [K04440; EC 2.7.11.24]
* MYC (124507805): Myc proto-oncogene protein [K04377]
* EGR2 (124506841): E3 SUMO-protein ligase EGR2 isoform X1 [K12496]
* EGR3 (124521014): early growth response protein 3 [K12497]
* CREBBP (124517735): CREB-binding protein isoform X1 [K04498; EC 2.3.1.48]
* EP300 (124501617): histone acetyltransferase p300 [K04498; EC 2.3.1.48]
* FASLG (124510216): tumor necrosis factor ligand superfamily member 6 [K04389]
* DDB1 (124505109): DNA damage-binding protein 1 [K10610]
* DDB2 (124504922): DNA damage-binding protein 2 isoform X1 [K10140]
* MAP3K1 (124517338): mitogen-activated protein kinase kinase kinase 1 isoform X1 [K04416; EC 2.7.11.25]
* YWHAB (124503145): 14-3-3 protein beta\/alpha [K16197]
* YWHAQ (124503513): 14-3-3 protein theta [K16197]
* YWHAZ (124518954): 14-3-3 protein zeta\/delta [K16197]
* 124512264: LOW QUALITY PROTEIN: 14-3-3 protein theta-like [K16197]
* 124517052: 14-3-3 protein zeta\/delta-like [K16197]
* MAP2K4 (124519495): dual specificity mitogen-activated protein kinase kinase 4 [K04430; EC 2.7.12.2]
* PIK3CB (124525968): phosphatidylinositol-4,5-bisphosphate 3-kinase catalytic subunit alpha/beta/delta [K00922; EC 2.7.1.153]
* PIK3CA (124527077): phosphatidylinositol-4,5-bisphosphate 3-kinase catalytic subunit alpha/beta/delta [K00922; EC 2.7.1.153]
* PIK3CD (124514827): phosphatidylinositol-4,5-bisphosphate 3-kinase catalytic subunit alpha/beta/delta [K00922; EC 2.7.1.153]
* PIK3R1 (124517840): phosphoinositide-3-kinase regulatory subunit alpha/beta/delta [K02649]
* PIK3R3 (124514527): phosphoinositide-3-kinase regulatory subunit alpha/beta/delta [K02649]
* PIK3R2 (124523730): phosphoinositide-3-kinase regulatory subunit alpha/beta/delta [K02649]
* AKT3 (124510270): RAC-gamma serine/threonine-protein kinase isoform X1 [K04456; EC 2.7.11.1]
* AKT2 (124511119): RAC-beta serine/threonine-protein kinase [K04456; EC 2.7.11.1]
* AKT1 (124512474): RAC-alpha serine/threonine-protein kinase [K04456; EC 2.7.11.1]
* CHUK (124507057): inhibitor of nuclear factor kappa-B kinase subunit alpha isoform X1 [K04467; EC 2.7.11.10]
* IKBKB (124521298): inhibitor of nuclear factor kappa-B kinase subunit beta isoform X1 [K07209; EC 2.7.11.10]
* IKBKG (124525847): NF-kappa-B essential modulator isoform X1 [K07210]
* NFKBIA (124508912): NF-kappa-B inhibitor alpha [K04734]
* NFKB1 (124520800): nuclear factor NF-kappa-B p105 subunit [K02580]
* RELA (124504954): transcription factor p65 [K04735]
* MMP9 (124503402): matrix metalloproteinase-9 (gelatinase B) [K01403; EC 3.4.24.35]
* BCL2 (124517105): apoptosis regulator Bcl-2 [K02161]
* BAD (124505120): Bcl-2-antagonist of cell death [K02158]
* FAS (124518681): tumor necrosis factor receptor superfamily member 6 [K04390]
* FADD (124505197): FAS-associated death domain protein [K02373]
* CASP8 (124515468): caspase 8 [K04398; EC 3.4.22.61]
* CASP10 (124515024): caspase 10 [K04400; EC 3.4.22.63]
* BID (124501306): BH3 interacting domain death agonist [K04726]
* BAX (124510927): apoptosis regulator BAX [K02159]
* APAF1 (124502711): apoptotic protease-activating factor [K02084]
* 124524650: cytochrome c [K08738]
* 124526642: cytochrome c [K08738]
* 124526919: cytochrome c [K08738]
* 124514186: cytochrome c [K08738]
* 124501505: cytochrome c [K08738]
* 124502126: cytochrome c [K08738]
* CASP9 (124514692): caspase 9 [K04399; EC 3.4.22.62]
* CASP3 (124520277): caspase 3 [K02187; EC 3.4.22.56]
* 124504970: caspase 12 [K04741; EC 3.4.22.-]
* BIRC5 (124513356): baculoviral IAP repeat-containing protein 5 isoform X1 [K08731]
* TP53 (124519563): cellular tumor antigen p53 isoform X1 [K04451]
* CCNA2 (124520480): cyclin-A2 [K06627]
* CCNA1 (124509481): cyclin-A1 [K06627]
* CDK2 (124502320): cyclin-dependent kinase 2 isoform X1 [K02206; EC 2.7.11.22]
* CCNE1 (124511276): G1/S-specific cyclin-E1 isoform X1 [K06626]
* CCNE2 (124518951): G1/S-specific cyclin-E2 [K06626]
* RB1 (124512196): retinoblastoma-associated protein [K06618]
* E2F1 (124503500): transcription factor E2F1 [K17454]
* E2F2 (124515072): transcription factor E2F2 [K09389]
* E2F3 (124528848): transcription factor E2F3 [K06620]
* ATP6AP1 (124525823): V-type H+-transporting ATPase S1 subunit [K03662]
* PRKCA (124513500): protein kinase C alpha type isoform X1 [K02677; EC 2.7.11.13]
* PRKCB (124517730): protein kinase C beta type isoform X1 [K19662; EC 2.7.11.13]
* PRKCG (124527789): protein kinase C gamma type [K19663; EC 2.7.11.13]
* NFATC1 (124516980): nuclear factor of activated T-cells, cytoplasmic 1 [K04446]
* NFATC2 (124502945): nuclear factor of activated T-cells, cytoplasmic 2 [K17332]
* NFATC3 (124511421): nuclear factor of activated T-cells, cytoplasmic 3 [K17333]
* NFATC4 (124508199): nuclear factor of activated T-cells, cytoplasmic 4 [K17334]
* TNF (124528979): tumor necrosis factor superfamily, member 2 [K03156]
* JAK1 (124515396): tyrosine-protein kinase JAK1 [K11217; EC 2.7.10.2]
* JAK2 (124527989): tyrosine-protein kinase JAK2 isoform X1 [K04447; EC 2.7.10.2]
* JAK3 (124523034): tyrosine-protein kinase JAK3 isoform X1 [K11218; EC 2.7.10.2]
* TYK2 (124524613): non-receptor tyrosine-protein kinase TYK2-like [K11219; EC 2.7.10.2]
* STAT3 (124522098): signal transducer and activator of transcription 3 [K04692]
* STAT1 (124515343): signal transducer and activator of transcription 1 [K11220]
* STAT2 (124501367): signal transducer and activator of transcription 2 [K11221]
* STAT4 (124515342): signal transducer and activator of transcription 4 [K11222]
* 124522097: signal transducer and activator of transcription 5A [K11223]
* STAT5B (124522246): signal transducer and activator of transcription 5B [K11224]
* STAT6 (124501154): signal transducer and activator of transcription 6 [K11225]
* VDAC3 (124520533): voltage-dependent anion channel protein 3 [K15041]
* PTK2B (124520193): protein-tyrosine kinase 2-beta isoform X1 [K05871; EC 2.7.10.2]
* SRC (124504000): proto-oncogene tyrosine-protein kinase Src [K05704; EC 2.7.10.2]
* GRB2 (124513422): growth factor receptor-bound protein 2 [K04364]
* SOS1 (124504040): son of sevenless [K03099]
* SOS2 (124512209): son of sevenless [K03099]
* HRAS (124527565): GTPase HRas [K02833]
* KRAS (124502703): GTPase KRas [K07827]
* NRAS (124516245): GTPase NRas [K07828]
* JUN (124516273): transcription factor AP-1 [K04448]
* SMAD4 (124516988): mothers against decapentaplegic homolog 4 [K04501]
* ATF2 (124514138): cyclic AMP-dependent transcription factor ATF-2 [K04450]
* CREB1 (124516566): cyclic AMP-responsive element-binding protein 1 [K05870]
* CREB3L3 (124524408): cyclic AMP-responsive element-binding protein 3 [K09048]
* CREB3L1 (124506275): cyclic AMP-responsive element-binding protein 3 [K09048]
* CREB3L4 (124521809): cyclic AMP-responsive element-binding protein 3 [K09048]
* CREB3 (124501745): cyclic AMP-responsive element-binding protein 3 [K09048]
* CREB3L2 (124523866): cyclic AMP-responsive element-binding protein 3 [K09048]
* ATF4 (124502100): cyclic AMP-dependent transcription factor ATF-4 [K04374]
* CREB5 (124524308): cyclic AMP-responsive element-binding protein 5 [K09047]
* ATF6B (124528650): cyclic AMP-dependent transcription factor ATF-6 beta [K09049]
* CXCL8 (124520198): interleukin 8 [K10030]
* PCNA (124503991): proliferating cell nuclear antigen [K04802]
* ARAF (124509491): serine/threonine-protein kinase A-Raf [K08845; EC 2.7.11.1]
* BRAF (124524722): serine/threonine-protein kinase B-raf isoform X1 [K04365; EC 2.7.11.1]
* RAF1 (124523760): RAF proto-oncogene serine/threonine-protein kinase isoform X1 [K04366; EC 2.7.11.1]
* MAP2K1 (124508471): dual specificity mitogen-activated protein kinase kinase 1 [K04368; EC 2.7.12.2]
* MAP2K2 (124524782): dual specificity mitogen-activated protein kinase kinase 2 isoform X1 [K04369; EC 2.7.12.2]
* MAPK3 (124517731): mitogen-activated protein kinase 3 isoform X1 [K04371; EC 2.7.11.24]
* MAPK1 (124519861): mitogen-activated protein kinase 1 [K04371; EC 2.7.11.24]
* FOS (124512631): proto-oncogene protein c-fos [K04379]
* ELK1 (124509494): ETS domain-containing protein Elk-1 [K04375]
* TLR2 (124520186): toll-like receptor 2 [K10159]
* MYD88 (124526006): myeloid differentiation primary response protein MyD88 [K04729]
* TIRAP (124505835): toll-interleukin 1 receptor (TIR) domain-containing adaptor protein [K05403]
* TLR4 (124503507): toll-like receptor 4 [K10160]
* IRAK4 (124501320): interleukin-1 receptor-associated kinase 4 isoform X1 [K04733; EC 2.7.11.1]
* IRAK1 (124525860): interleukin-1 receptor-associated kinase 1-like isoform X1 [K04730; EC 2.7.11.1]
* TRAF6 (124505383): TNF receptor-associated factor 6 [K03175; EC 2.3.2.27]
* TAB1 (124501060): TAK1-binding protein 1 [K04403]
* TAB2 (124528760): TAK1-binding protein 2 [K04404]
* MAP3K7 (124528290): mitogen-activated protein kinase kinase kinase 7 isoform X1 [K04427; EC 2.7.11.25]
* IL6 (124524718): interleukin 6 [K05405]
* MAP2K3 (124519494): dual specificity mitogen-activated protein kinase kinase 3 isoform X1 [K04432; EC 2.7.12.2]
* MAP2K6 (124513476): dual specificity mitogen-activated protein kinase kinase 6 [K04433; EC 2.7.12.2]
* MAPK14 (124528014): mitogen-activated protein kinase 14 isoform X1 [K04441; EC 2.7.11.24]
* MAPK13 (124528088): mitogen-activated protein kinase 13 isoform X1 [K04441; EC 2.7.11.24]
* MAPK12 (124501588): mitogen-activated protein kinase 12 [K04441; EC 2.7.11.24]
* MAPK11 (124502315): mitogen-activated protein kinase 11 isoform X1 [K04441; EC 2.7.11.24]
* MAP2K7 (124523965): dual specificity mitogen-activated protein kinase kinase 7 isoform X1 [K04431; EC 2.7.12.2]
* TICAM2 (124515056): TRIF-related adaptor molecule [K05409]
* TLR3 (124520581): toll-like receptor 3 [K05401]
* TICAM1 (124524270): toll-like receptor adapter molecule 1 [K05842]
* RIGI (124501213): ATP-dependent RNA helicase DDX58 [K12646; EC 5.6.2.6]
* IFIH1 (124514967): interferon-induced helicase C domain-containing protein 1-like isoform X1 [K12647; EC 5.6.2.6]
* MAVS (124503382): mitochondrial antiviral-signaling protein-like [K12648]
* TRAF3 (124512500): TNF receptor-associated factor 3 [K03174]
* IKBKE (124509964): inhibitor of nuclear factor kappa-B kinase subunit epsilon isoform X1 [K07211; EC 2.7.11.10]
* TBK1 (124501448): serine/threonine-protein kinase TBK1 isoform X1 [K05410; EC 2.7.11.10]
* DDX3X (124509460): ATP-dependent RNA helicase DDX3X isoform X1 [K11594; EC 5.6.2.7]
* IRF3 (124510901): interferon regulatory factor 3 [K05411]
* IRF7 (124527563): interferon regulatory factor 7-like isoform X1 [K09447]
* 124524295: interferon alpha [K05414]
* 124525665: interferon alpha [K05414]
* 124525682: interferon alpha [K05414]
* 124525697: interferon alpha [K05414]
* 124525706: interferon alpha [K05414]
* 124525727: interferon alpha [K05414]
* 124525672: interferon beta [K05415]
* IFNAR1 (124527044): interferon receptor 1 [K05130]

Compounds on the reference map, across all species:
Calcium cation

The pathway described above: Hepatitis B - Lynx rufus (bobcat)
KEGG pathway lruf05161
Class: Human Diseases > Infectious disease: viral

Hepatitis B virus (HBV) is an enveloped virus and contains a partially double-stranded relaxed circular DNA (RC-DNA) genome. After entry into hepatocytes, HBV RC-DNA is transported to the nucleus and converted into a covalently closed circular molecule cccDNA. The cccDNA is the template for transcription of all viral RNAs including the pregenomic RNA (pgRNA), encoding for 7 viral proteins: large, middle, and small envelope proteins (LHBs, MHBs, and SHBs) that form the surface antigen (HBsAg), the core antigen (HBcAg), the e antigen (HBeAg), the HBV polymerase, and the regulatory protein X (HBx). The pgRNA interacts with the viral polymerase protein to initiate the encapsidation into the core particles. Through endoplasmic reticulum, the core particles finish assembling with the envelope proteins and are released. HBV infection leads to a wide spectrum of liver diseases raging from chronic hepatitis, cirrhosis to hepatocellular carcinoma. The mechanism of liver injury is still not clear. However, HBV proteins target host proteins, involved in a variety of functions, thus regulating transcription, cellular signaling cascades, proliferation, differentiation, and apoptosis.

Related pathways:
* MAPK signaling pathway; NF-kappa B signaling pathway; Cell cycle; p53 signaling pathway; PI3K-Akt signaling pathway; Apoptosis; Toll-like receptor signaling pathway; RIG-I-like receptor signaling pathway; JAK-STAT signaling pathway
